Organism: Aspergillus puulaauensis. Proteins placed by automatic annotation (unreviewed entries).

Sub-pathway: L-glutamate from L-proline
Step 2 of 2: L-glutamate gamma-semialdehyde dehydrogenase (EC 1.2.1.88). Genes: APUU_60949S (A0A7R7XUC7), APUU_11106A (A0A7R8AI98), PUT2_1 (APUU_21380A, A0A7R8AKX1), PUT2_2 (APUU_80479S, A0A7R8AT88)
  L-glutamate 5-semialdehyde + NAD(+) + H2O = L-glutamate + NADH + 2 H(+) [RHEA:30235]

Pathway: L-proline degradation into L-glutamate (amino-acid degradation) in Aspergillus puulaauensis.
